Vitamin B2 metabolism in Clostridium methoxybenzovorans SR3
Subsystem of AGORA2 Clostridium methoxybenzovorans SR3, a genome-scale metabolic model of Clostridium methoxybenzovorans SR3, version 2.01. It holds 11 reactions and 16 genes.

reaction | equation | compartment | EC | gene rule | PMID
3,4-Dihydroxy-2-butanone-4-phosphate synthase | D-ribulose 5-phosphate(2-) -> 3,4-dihydroxy-2-butanone 4-phosphate + Formate + H+ | cytosol | 4.1.99.12 | g.209093.CDS.15 and g.209093.CDS.15 | -
riboflavin synthase | 4-(1-D-Ribitylamino)-5-aminouracil + 3,4-dihydroxy-2-butanone 4-phosphate -> 6,7-Dimethyl-8-(1-D-ribityl)lumazine + 2 H2O + phosphate | cytosol | 2.5.1.9 | g.209093.CDS.779 | -
riboflavin synthase | 2 6,7-Dimethyl-8-(1-D-ribityl)lumazine -> 4-(1-D-Ribitylamino)-5-aminouracil + Riboflavin | cytosol | 2.5.1.9 | g.209093.CDS.386 | -
Riboflavin Kinase | ATP + Riboflavin -> ADP + FMN + H+ | cytosol | 2.7.1.26 | g.209093.CDS.240 and g.209093.CDS.240 | -
FMN Adenylyltransferase | ATP + FMN + H+ -> FAD + Diphosphate | cytosol | 2.7.7.2 | g.209093.CDS.240 and g.209093.CDS.240 | -
Ferroxidase | 4 Fe2+ + 4 H+ + O2 -> 4 Fe3+ + 2 H2O | cytosol | 1.16.3.1 | g.209093.CDS.6226 | -
GTP cyclohydrolase II | GTP + 3 H2O -> 2,5-Diamino-6-hydroxy-4-(5-phosphoribosylamino)-pyrimidine + Formate + 2 H+ + Diphosphate | cytosol | 3.5.4.25 | g.209093.CDS.15 | -
diaminohydroxyphosphoribosylaminopyrimidine deaminase | 2,5-Diamino-6-hydroxy-4-(5-phosphoribosylamino)-pyrimidine + H2O + H+ -> 5-Amino-6-(5-phosphoribosylamino)uracil + Ammonium | cytosol | 3.5.4.26 | (g.209093.CDS.361 and g.209093.CDS.361) or (g.209093.CDS.1889 or g.209093.CDS.4610 or g.209093.CDS.5625) | -
5-amino-6-(5-phosphoribosylamino)uracil reductase | 5-Amino-6-(5-phosphoribosylamino)uracil + H+ + NADPH -> 5-Amino-6-(5-phosphoribitylamino)uracil + NADP+ | cytosol | 1.1.1.193 | g.209093.CDS.361 or g.209093.CDS.361 | -
GTP diphosphokinase | ATP + GTP -> AMP + Guanosine 3-diphosphate 5-triphosphate + H+ | cytosol | 2.7.6.5 | (g.209093.CDS.1097 or g.209093.CDS.1910) or (g.209093.CDS.5447 or g.209093.CDS.3276 or g.209093.CDS.6533 or g.209093.CDS.6332) | -
5-Nucleotidase (dTMP) | H2O + NMN -> phosphate + N-Ribosylnicotinamide | cytosol | 3.1.3.35, 3.1.3.5, 3.1.3.89 | g.209093.CDS.1031 | -

Genes: g.209093.CDS.361, g.209093.CDS.15, g.209093.CDS.1889, g.209093.CDS.4610, g.209093.CDS.5625, g.209093.CDS.6226, g.209093.CDS.240, g.209093.CDS.1097, g.209093.CDS.1910, g.209093.CDS.5447, g.209093.CDS.3276, g.209093.CDS.6533, g.209093.CDS.6332, g.209093.CDS.1031, g.209093.CDS.779, g.209093.CDS.386